Organism: Hevea brasiliensis. Proteins placed by automatic annotation (unreviewed entries).

Sub-pathway: (S)-dihydroorotate from bicarbonate
Step 1 of 3: carbamoyl-phosphate synthase (ammonia) (EC 6.3.4.16). Genes: GH714_013972 (A0A6A6LJ75)
  hydrogencarbonate + NH4(+) + 2 ATP = carbamoyl phosphate + 2 ADP + phosphate + 2 H(+) [RHEA:18029]
Step 1 of 3: carbamoyl-phosphate synthase (glutamine-hydrolyzing) (EC 6.3.5.5); carbamoyl-phosphate synthase (ammonia) (EC 6.3.4.16). Genes: GH714_042843 (A0A6A6K3N9)
  hydrogencarbonate + L-glutamine + 2 ATP + H2O = carbamoyl phosphate + L-glutamate + 2 ADP + phosphate + 2 H(+) [RHEA:18633]
  hydrogencarbonate + NH4(+) + 2 ATP = carbamoyl phosphate + 2 ADP + phosphate + 2 H(+) [RHEA:18029]
Step 2 of 3: aspartate carbamoyltransferase (EC 2.1.3.2). Genes: GH714_042713 (A0A6A6K3B6), GH714_014249 (A0A6A6KR38), GH714_023755 (A0A6A6LQX2)
  carbamoyl phosphate + L-aspartate = N-carbamoyl-L-aspartate + phosphate + H(+) [RHEA:20013]
Step 3 of 3: dihydroorotase (EC 3.5.2.3). Genes: GH714_038212 (A0A6A6MT70)
  (S)-dihydroorotate + H2O = N-carbamoyl-L-aspartate + H(+) [RHEA:24296]

Sub-pathway: orotate from (S)-dihydroorotate (quinone route)
Step 1 of 1: dihydroorotate dehydrogenase (quinone) (EC 1.3.5.2). Genes: GH714_042547 (A0A6A6K060), GH714_012394 (A0A6A6KBM0), GH714_005307 (A0A6A6M0I4), GH714_027535 (A0A6A6MQV3)
  (S)-dihydroorotate + a quinone = orotate + a quinol [RHEA:30187]

Sub-pathway: UMP from orotate
Step 2 of 2: orotidine-5'-phosphate decarboxylase (EC 4.1.1.23). Genes: GH714_042627 (A0A6A6K0E7), GH714_017317 (A0A6A6NB26)
  orotidine 5'-phosphate + H(+) = UMP + CO2 [RHEA:11596]

Not placed at a step:
Other members. Genes: GH714_036865 (A0A6A6NF50)

Pathway: UMP biosynthesis via de novo pathway (pyrimidine metabolism) in Hevea brasiliensis.
